GMP biosynthesis in Litorivivens lipolytica

Class: Purine metabolism. Proteins placed by automatic annotation (unreviewed entries).

Sub-pathway: GMP from XMP (L-Gln route)
Step 1 of 1: GMP synthase (glutamine-hydrolyzing) (EC 6.3.5.2). Genes: guaA (FHR99_000109, A0A7W4Z499)
  XMP + L-glutamine + ATP + H2O = GMP + L-glutamate + AMP + diphosphate + 2 H(+) [RHEA:11680]
